Organism: Rhizobium azibense. Proteins placed by automatic annotation (unreviewed entries).

Member: pyrroloquinoline-quinone synthase (EC 1.3.3.11). Genes: pqqC (EV130_106397, A0A4R3RTR4)
  6-(2-amino-2-carboxyethyl)-7,8-dioxo-1,2,3,4,7,8-hexahydroquinoline-2,4-dicarboxylate + 3 O2 = pyrroloquinoline quinone + 2 H2O2 + 2 H2O + H(+) [RHEA:10692]
Member: PqqA peptide cyclase (EC 1.21.98.4). Genes: pqqE (EV130_106395, A0A4R3QWM2)
  [PQQ precursor protein] + S-adenosyl-L-methionine = E-Y cross-linked-[PQQ precursor protein] + 5'-deoxyadenosine + L-methionine + H(+) [RHEA:56836]
Other members. Genes: EV130_106396 (A0A4R3QRB5), pqqB (EV130_106398, A0A4R3RVB6)

Pathway: pyrroloquinoline quinone biosynthesis (cofactor biosynthesis) in Rhizobium azibense.
